AGORA2 Veillonella ratti ACS 216 V Col6b: Biotin metabolism
Organism: Veillonella ratti ACS 216 V Col6b
8 reactions and 6 genes.

1. 8-amino-7-oxononanoate synthase, EC 2.3.1.47
   L-alanine + H+ + Pimeloyl-CoA ⇌ 8-Amino-7-oxononanoate + CO2 + CoA  (cytosol)

2. adenosylmethionine-8-amino-7-oxononanoate transaminase, EC 2.6.1.62
   8-Amino-7-oxononanoate + S-Adenosyl-L-methionine ⇌ S-Adenosyl-4-methylthio-2-oxobutanoate + 7,8-Diaminononanoate  (cytosol)
   Genes: 883156.3.579.peg

3. dethiobiotin synthase, EC 6.3.3.3
   ATP + CO2 + 7,8-Diaminononanoate → ADP + Dethiobiotin + 3 H+ + phosphate  (cytosol)
   Genes: 883156.3.578.peg

4. Biotin synthase, EC 2.8.1.6
   S-Adenosyl-L-methionine + Dethiobiotin + Sulfur → Biotin + 5-Deoxyadenosine + H+ + L-methionine  (cytosol)
   Genes: 883156.3.1275.peg

5. 8-amino-7-oxononanoate synthase (pimeloyl-ACP), EC 2.3.1.47
   L-alanine + H+ + Pimeloyl-ACP ⇌ 8-Amino-7-oxononanoate + acyl carrier protein + CO2  (cytosol)
   Genes: 883156.3.peg.1268

6. biotin-[acetyl-CoA-carboxylase] ligase, irreversible, EC 6.2.1.11, 6.3.4.9, 6.3.4.10, 6.3.4.11, 6.3.4.15
   Biotinyl-5-AMP + Diphosphate → ATP + Biotin + H+  (cytosol)
   Genes: g.28045.CDS.1700

7. biotin-carboxyl-carrier-protein:carbon-dioxide ligase (ADP-forming)
   Holocarboxylase (biotin covalent bound to Lys residue of apoC) + ATP + Bicarbonate → ADP + Carboxybiotin-carboxyl-carrier protein + H+ + phosphate  (cytosol)
   Genes: unknown gene and g.28045.CDS.1700 and unknown gene and g.28045.CDS.1700

8. Biotinidase (Biotin), EC 3.5.1.12
   Biocytin + H2O → Biotin + L-lysine  (cytosol)
   Genes: g.28045.CDS.1549

Genes: 883156.3.579.peg, 883156.3.peg.1268, g.28045.CDS.1700, g.28045.CDS.1549, 883156.3.1275.peg, 883156.3.578.peg